Pathway: Glycosphingolipid biosynthesis - globo and isoglobo series - Dipodomys merriami (Merriam's kangaroo rat)
KEGG pathway dmer00603
Organism: Dipodomys merriami (Merriam's kangaroo rat) (Eukaryotes > Animals > Mammals > Rodents)
Projected from a reference pathway through KEGG orthologs, so not all of it need apply to this organism.
Only part of this genome's gene assignments is listed here.
Class: Metabolism > Glycan biosynthesis and metabolism

Glycosphingolipid biosynthesis, globo-series, LacCer => Gb4Cer (module M00068, complete in this genome)
Step 1: Lactosylceramide => Globotriaosylceramide. UDP-D-galactose + Lactosylceramide <=> UDP + Globotriaosylceramide (R05960, EC 2.4.1.228). Catalysed by lactosylceramide 4-alpha-galactosyltransferase: A4galt (138811927).
Step 2: Globotriaosylceramide => Globoside. UDP-N-acetyl-D-galactosamine + Globotriaosylceramide <=> UDP + Globoside (R05962, EC 2.4.1.79). Catalysed by galactosylgalactosylglucosylceramide beta-D-acetylgalactosaminyltransferase: B3galnt1 (138827334).

Further reactions
  Lactosylceramide => iGb3-Cer. UDP-D-galactose + Lactosylceramide <=> UDP + iGb3-Cer (R11320, EC 2.4.1.87). Catalysed by alpha-1,3-galactosyltransferase 2: A3galt2 (138818017).
  iGb3-Cer => iGb4-Cer. UDP-N-acetyl-D-galactosamine + iGb3-Cer <=> UDP + iGb4-Cer (R11321, EC 2.4.1.79). Catalysed by galactosylgalactosylglucosylceramide beta-D-acetylgalactosaminyltransferase: B3galnt1.
  iGb4-Cer => (Gal)2 (GalNAc)2 (Glc)1 (Cer)1. UDP-N-acetyl-D-galactosamine + iGb4-Cer <=> UDP + G02977 (R11322, EC 2.4.1.88). Catalysed by globoside alpha-N-acetylgalactosaminyltransferase: Gbgt1 (138822252).
  Globotriaosylceramide => Lactosylceramide. H2O + Globotriaosylceramide <=> D-Galactose + Lactosylceramide (R05961, EC 3.2.1.22). Catalysed by alpha-galactosidase: Gla (138840181).
  Globoside => Globotriaosylceramide. H2O + Globoside <=> N-Acetyl-D-galactosamine + Globotriaosylceramide (R05963, EC 3.2.1.52). Catalysed by hexosaminidase: Hexb (138833006), Hexa (138841937).
  Globoside => Galactosylgloboside. UDP-D-galactose + Globoside <=> UDP + Galactosylgloboside (R05964, EC 2.4.1.-). Catalysed by beta-1,3-galactosyltransferase 5: B3galt5 (138832546).
  (Gal)4 (GalNAc)1 (Glc)1 (GlcNAc)1 (Cer)1 => (Gal)4 (GalNAc)1 (Glc)1 (GlcNAc)1 (LFuc)1 (Cer)1. GDP-L-fucose + G00103 <=> GDP + G00104 (R05904, EC 2.4.1.152). Catalysed by 4-galactosyl-N-acetylglucosaminide 3-alpha-L-fucosyltransferase: Fut9 (138819311).
  Galactosylgloboside => Monosialylgalactosylgloboside. CMP-N-acetylneuraminate + Galactosylgloboside <=> CMP + Monosialylgalactosylgloboside (R05967, EC 2.4.3.2). Catalysed by beta-galactoside alpha-2,3-sialyltransferase (sialyltransferase 4A): St3gal1 (138806019); beta-galactoside alpha-2,3-sialyltransferase (sialyltransferase 4B): St3gal2 (138829746).
  Monosialylgalactosylgloboside => V3(NeuAc)2-Gb5Cer. Monosialylgalactosylgloboside + CMP-N-acetylneuraminate <=> V3(NeuAc)2-Gb5Cer + CMP (R13175, EC 2.4.3.8). Catalysed by alpha-N-acetylneuraminate alpha-2,8-sialyltransferase (sialyltransferase 8A): St8sia1 (138819975).
  Galactosylgloboside => Globo-H. GDP-L-fucose + Galactosylgloboside <=> GDP + Globo-H (R05968, EC 2.4.1.69). Catalysed by galactoside 2-L-fucosyltransferase 1/2: 138812828.
  Globo-H => Globo-A. Globo-H + UDP-N-acetyl-D-galactosamine <=> Globo-A + UDP (R13171, EC 2.4.1.40). Catalysed by histo-blood group ABO system transferase: 138816703, 138822253, 138822259, 138822260.
  Globo-H => Globo-B. Globo-H + UDP-D-galactose <=> Globo-B + UDP (R13172, EC 2.4.1.37). Catalysed by histo-blood group ABO system transferase: 138816703, 138822253, 138822259, 138822260.
  Globoside => Forssman antigen. UDP-N-acetyl-D-galactosamine + Globoside <=> UDP + Forssman antigen (R05965, EC 2.4.1.88). Catalysed by globoside alpha-N-acetylgalactosaminyltransferase: Gbgt1.
  Forssman antigen => Globoside. H2O + Forssman antigen <=> N-Acetyl-D-galactosamine + Globoside (R05966, EC 3.2.1.49). Catalysed by alpha-N-acetylgalactosaminidase: Naga (138811810), 138829787.
  Globoside => IV4-alpha-Gal-Gb4Cer. UDP-D-galactose + Globoside <=> UDP + IV4-alpha-Gal-Gb4Cer (R11376, EC 2.4.1.228). Catalysed by lactosylceramide 4-alpha-galactosyltransferase: A4galt.
  IV4-alpha-Gal-Gb4Cer => NORint. UDP-N-acetyl-D-galactosamine + IV4-alpha-Gal-Gb4Cer <=> UDP + NORint (R11379, EC 2.4.1.79). Catalysed by galactosylgalactosylglucosylceramide beta-D-acetylgalactosaminyltransferase: B3galnt1.
  NORint => NOR2 antigen. UDP-D-galactose + NORint <=> UDP + NOR2 antigen (R11377, EC 2.4.1.228). Catalysed by lactosylceramide 4-alpha-galactosyltransferase: A4galt.

Modules complete in this genome
  Glycosphingolipid biosynthesis, globo-series, LacCer => Gb4Cer (M00068)
